MapMan bin: Coenzyme metabolism > lipoic acid biosynthesis > lipoate synthase
Species: Aquilegia oxysepala
Database: MapMan bin assignment (PLAZA 5.0)
Identifier: 7.15.1
Parent bin: Coenzyme metabolism > lipoic acid biosynthesis

Genes assigned to this bin (2):
- Aqoxy1G02648
- Aqoxy7G02133
